One subsystem of EMBL GEMs Corynebacterium falsenii DSM 44353 BL 8171, a genome-scale metabolic model of Corynebacterium falsenii DSM 44353 BL 8171: 53 reactions and 35 genes.
The model file names no subsystems; reactions are grouped by the subsystem or pathway that their identifiers have in BiGG, VMH, KEGG or MetaCyc, so a group may be only a fragment of its pathway.

- Acyl carrier protein + ATP + Octadecanoate (n-C18:0) → AMP + Octadecanoyl-ACP (n-C18:0ACP) + Diphosphate in the cytosol. Acyl-[acyl-carrier-protein] synthetase  (n-C18:0) (EC 6.2.1.20), no gene assigned.
- 2 D-Alanine + ATP ⇌ ADP + D-Alanyl-D-alanine + H+ + Phosphate in the cytosol. D-alanine-D-alanine ligase (reversible) (EC 6.3.2.4), encoded by LA343_RS06315 [WP_025402501_1] or WP_039911458.1.
- D-Alanyl-D-alanine + ATP + UDP-N-acetylmuramoyl-L-alanyl-D-gamma-glutamyl-meso-2,6-diaminopimelate → ADP + H+ + Phosphate + UDP-N-acetylmuramoyl-L-alanyl-D-glutamyl-meso-2,6-diaminopimeloyl-D-alanyl-D-alanine in the cytosol. UDP-N-acetylmuramoyl-L-alanyl-D-glutamyl-meso-2,6-diaminopimeloyl-D-alanyl-D-alanine synthetase (EC 6.3.2.10), encoded by LA343_RS06285 [WP_025402495_1].
- Undecaprenyl phosphate + UDP-N-acetylmuramoyl-L-alanyl-D-glutamyl-meso-2,6-diaminopimeloyl-D-alanyl-D-alanine → Undecaprenyl-diphospho-N-acetylmuramoyl-L-alanyl-D-glutamyl-meso-2,6-diaminopimeloyl-D-alanyl-D-alanine + UMP in the cytosol. Phospho-N-acetylmuramoyl-pentapeptide-transferase (meso-2,6-diaminopimelate) (EC 2.7.8.13), encoded by mraY [WP_025402496_1].
- UDP-N-acetyl-D-glucosamine + Undecaprenyl-diphospho-N-acetylmuramoyl-L-alanyl-D-glutamyl-meso-2,6-diaminopimeloyl-D-alanyl-D-alanine → H+ + Undecaprenyl-diphospho-N-acetylmuramoyl-(N-acetylglucosamine)-L-ala-D-glu-meso-2,6-diaminopimeloyl-D-ala-D-ala + UDP in the cytosol. UDP-N-acetylglucosamine-N-acetylmuramyl-(pentapeptide)pyrophosphoryl-undecaprenol N-acetylglucosamine transferase (EC 2.4.1.227), encoded by WP_081737412.1.
- ATP [cytosol] + CoA [cytosol] + Decanoate (n-C10:0) [periplasm] + H+ [periplasm] → AMP [cytosol] + Decanoyl-CoA (n-C10:0CoA) [cytosol] + H+ [cytosol] + Diphosphate [cytosol]. Fatty-acid-CoA ligase (decanoate transport via vectoral Co-A coupling), encoded by LA343_RS03345 [WP_025401949_1] or LA343_RS04740 [WP_025402208_1] or LA343_RS10515 [WP_025403291_1] or LA343_RS00795 [WP_025403664_1] or LA343_RS02840 [WP_039910834_1].
- ATP [cytosol] + CoA [cytosol] + Dodecanoate (n-C12:0) [periplasm] + H+ [periplasm] → AMP [cytosol] + Dodecanoyl-CoA (n-C12:0CoA) [cytosol] + H+ [cytosol] + Diphosphate [cytosol]. Fatty-acid-CoA ligase (dodecanoate transport via vectoral Co-A coupling), encoded by LA343_RS03345 [WP_025401949_1] or LA343_RS04740 [WP_025402208_1] or LA343_RS10515 [WP_025403291_1] or LA343_RS00795 [WP_025403664_1] or LA343_RS02840 [WP_039910834_1].
- ATP [cytosol] + CoA [cytosol] + H+ [periplasm] + Tetradecanoate (n-C14:0) [periplasm] → AMP [cytosol] + H+ [cytosol] + Diphosphate [cytosol] + Tetradecanoyl-CoA (n-C14:0CoA) [cytosol]. Fatty-acid-CoA ligase (tetradecanoate transport via vectoral Co-A coupling), encoded by LA343_RS03345 [WP_025401949_1] or LA343_RS04740 [WP_025402208_1] or LA343_RS10515 [WP_025403291_1] or LA343_RS00795 [WP_025403664_1] or LA343_RS02840 [WP_039910834_1].
- H2O + Tetradecanoyl-CoA (n-C14:0CoA) → CoA + H+ + Tetradecanoate (n-C14:0) in the cytosol. Fatty-acid-CoA thioesterase (tetradecanoate) (EC 3.1.2.2), encoded by LA343_RS04170 [WP_025402107_1].
- ATP [cytosol] + CoA [cytosol] + H+ [periplasm] + Tetradecenoate (n-C14:1) [periplasm] → AMP [cytosol] + H+ [cytosol] + Diphosphate [cytosol] + Tetradecenoyl-CoA (n-C14:1CoA) [cytosol]. Fatty-acid-CoA ligase (tetradecenoate transport via vectoral Co-A coupling), encoded by LA343_RS04740 [WP_025402208_1] or LA343_RS10515 [WP_025403291_1] or LA343_RS00795 [WP_025403664_1] or LA343_RS02840 [WP_039910834_1].
- H2O + Tetradecenoyl-CoA (n-C14:1CoA) → CoA + H+ + Tetradecenoate (n-C14:1) in the cytosol. Fatty-acid-CoA thioesterase (tetradecenoate), no gene assigned.
- ATP [cytosol] + CoA [cytosol] + H+ [periplasm] + Hexadecanoate (n-C16:0) [periplasm] → AMP [cytosol] + H+ [cytosol] + Palmitoyl-CoA (n-C16:0CoA) [cytosol] + Diphosphate [cytosol]. Fatty-acid-CoA ligase (hexadecanoate transport via vectoral Co-A coupling), encoded by LA343_RS03345 [WP_025401949_1] or LA343_RS04740 [WP_025402208_1] or LA343_RS10515 [WP_025403291_1] or LA343_RS00795 [WP_025403664_1] or LA343_RS02840 [WP_039910834_1].
- H2O + Palmitoyl-CoA (n-C16:0CoA) → CoA + H+ + Hexadecanoate (n-C16:0) in the cytosol. Fatty-acid-CoA thioesterase (hexadecanoate) (EC 3.1.2.22), encoded by LA343_RS04170 [WP_025402107_1].
- ATP [cytosol] + CoA [cytosol] + H+ [periplasm] + Hexadecenoate (n-C16:1) [periplasm] → AMP [cytosol] + H+ [cytosol] + Hexadecenoyl-CoA (n-C16:1CoA) [cytosol] + Diphosphate [cytosol]. Fatty-acid-CoA ligase (hexadecenoate transport via vectoral Co-A coupling), encoded by LA343_RS04740 [WP_025402208_1] or LA343_RS10515 [WP_025403291_1] or LA343_RS00795 [WP_025403664_1] or LA343_RS02840 [WP_039910834_1].
- H2O + Hexadecenoyl-CoA (n-C16:1CoA) → CoA + H+ + Hexadecenoate (n-C16:1) in the cytosol. Fatty-acid-CoA thioesterase (hexadecenoate), encoded by LA343_RS04170 [WP_025402107_1].
- ATP [cytosol] + CoA [cytosol] + H+ [periplasm] + Octadecanoate (n-C18:0) [periplasm] → AMP [cytosol] + H+ [cytosol] + Diphosphate [cytosol] + Stearoyl-CoA (n-C18:0CoA) [cytosol]. Fatty-acid-CoA ligase (octadecanoate transport via vectoral Co-A coupling), encoded by LA343_RS04740 [WP_025402208_1] or LA343_RS10515 [WP_025403291_1] or LA343_RS00795 [WP_025403664_1] or LA343_RS02840 [WP_039910834_1].
- ATP [cytosol] + CoA [cytosol] + H+ [periplasm] + Octadecenoate (n-C18:1) [periplasm] → AMP [cytosol] + H+ [cytosol] + Octadecenoyl-CoA (n-C18:1CoA) [cytosol] + Diphosphate [cytosol]. Fatty-acid-CoA ligase (octadecenoate transport via vectoral Co-A coupling), encoded by LA343_RS04740 [WP_025402208_1] or LA343_RS10515 [WP_025403291_1] or LA343_RS00795 [WP_025403664_1] or LA343_RS02840 [WP_039910834_1].
- ATP [cytosol] + CoA [cytosol] + H+ [periplasm] + Hexanoate (n-C6:0) [periplasm] → AMP [cytosol] + H+ [cytosol] + Hexanoyl-CoA (n-C6:0CoA) [cytosol] + Diphosphate [cytosol]. Fatty-acid-CoA ligase (hexanoate transport via vectoral Co-A coupling), encoded by LA343_RS03345 [WP_025401949_1] or LA343_RS04740 [WP_025402208_1] or LA343_RS10515 [WP_025403291_1] or LA343_RS00795 [WP_025403664_1] or LA343_RS02840 [WP_039910834_1].
- ATP [cytosol] + CoA [cytosol] + H+ [periplasm] + Octanoate (n-C8:0) [periplasm] → AMP [cytosol] + H+ [cytosol] + Octanoyl-CoA (n-C8:0CoA) [cytosol] + Diphosphate [cytosol]. Fatty-acid-CoA ligase (octanoate transport via vectoral Co-A coupling), encoded by LA343_RS03345 [WP_025401949_1] or LA343_RS04740 [WP_025402208_1] or LA343_RS10515 [WP_025403291_1] or LA343_RS00795 [WP_025403664_1] or LA343_RS02840 [WP_039910834_1].
- Acetyl-CoA + D-Glucosamine 1-phosphate → N-Acetyl-D-glucosamine 1-phosphate + CoA + H+ in the cytosol. Glucosamine-1-phosphate N-acetyltransferase (EC 2.3.1.157), encoded by glmU [WP_025403239_1].
- N-Acetyl-D-glucosamine 1-phosphate + H+ + UTP → Diphosphate + UDP-N-acetyl-D-glucosamine in the cytosol. UDP-N-acetylglucosamine diphosphorylase (EC 2.7.7.23), encoded by glmU [WP_025403239_1].
- Phosphoenolpyruvate + UDP-N-acetyl-D-glucosamine → Phosphate + UDP-N-acetyl-3-O-(1-carboxyvinyl)-D-glucosamine in the cytosol. UDP-N-acetylglucosamine 1-carboxyvinyltransferase (EC 2.5.1.7), encoded by murA [WP_025402134_1].
- H+ + NADPH + UDP-N-acetyl-3-O-(1-carboxyvinyl)-D-glucosamine → NADP+ + UDP-N-acetylmuramate in the cytosol. UDP-N-acetylenolpyruvoylglucosamine reductase (EC 1.3.1.98), encoded by LA343_RS00835 [WP_052337685_1].
- L-Alanine + ATP + UDP-N-acetylmuramate → ADP + H+ + Phosphate + UDP-N-acetylmuramoyl-L-alanine in the cytosol. UDP-N-acetylmuramoyl-L-alanine synthetase (EC 6.3.2.8), encoded by WP_025402500.1.
- ATP + D-Glutamate + UDP-N-acetylmuramoyl-L-alanine → ADP + H+ + Phosphate + UDP-N-acetylmuramoyl-L-alanyl-D-glutamate in the cytosol. UDP-N-acetylmuramoyl-L-alanyl-D-glutamate synthetase (EC 6.3.2.9), encoded by murD [WP_025402497_1].
- Meso-2,6-Diaminoheptanedioate + ATP + UDP-N-acetylmuramoyl-L-alanyl-D-glutamate → ADP + H+ + Phosphate + UDP-N-acetylmuramoyl-L-alanyl-D-gamma-glutamyl-meso-2,6-diaminopimelate in the cytosol. UDP-N-acetylmuramoyl-L-alanyl-D-glutamyl-meso-2,6-diaminopimelate synthetase (EC 6.3.2.13), encoded by LA343_RS06280 [WP_025402494_1] or LA343_RS01350 [WP_081737373_1].
- CTP + D-Glucose 1-phosphate + H+ ⇌ Diphosphate + CDP-glucose in the cytosol. Alpha-D-glucose cytidylyltransferase (EC 2.7.7.33), no gene assigned.
- CDP-glucose → H2O + CDP-4-dehydro-6-deoxy-D-glucose in the cytosol. CDP glucose 4 6 dehydratase (EC 4.2.1.45), no gene assigned.
- H+ + NADH + CDP-4-dehydro-6-deoxy-D-glucose → H2O + NAD+ + CDP-4-dehydro-3-6-dideoxy-D-glucose in the cytosol. CDP 4 dehydro 6 deoxyglucose reductase, no gene assigned.
- H+ + NADH + CDP-4-dehydro-3-6-dideoxy-D-glucose → NAD+ + CDP-abequose in the cytosol. CDP abequose synthase, no gene assigned.
- CDP-abequose + Undecaprenyl diphosphate galactose-rhamnose-mannose → CDP + H+ + Undecaprenyl diphosphate galactose-rhamnose-mannose-abequose in the cytosol. Abequosyl transferase, no gene assigned.
- Acetyl-CoA + Undecaprenyl diphosphate galactose-rhamnose-mannose-abequose → CoA + Undecaprenyl diphosphate galactose-rhamnose-mannose-abequose-acetyl in the cytosol. O-antigen Acetyl-Transferase, no gene assigned.
- DTTP + D-Glucose 1-phosphate + H+ → DTDPglucose + Diphosphate in the cytosol. Glucose-1-phosphate thymidylyltransferase (EC 2.7.7.24), encoded by rfbA [WP_025403635_1].
- DTDPglucose → DTDP-4-dehydro-6-deoxy-D-glucose + H2O in the cytosol. DTDPglucose 4,6-dehydratase (EC 4.2.1.46), encoded by rfbB [WP_025403638_1] or wzt [WP_025403810_1].
- DTDP-4-dehydro-6-deoxy-D-glucose → DTDP-4-dehydro-6-deoxy-L-mannose in the cytosol. DTDP-4-dehydrorhamnose 3,5-epimerase (EC 5.1.3.13), encoded by rfbC [WP_039910990_1].
- DTDP-4-dehydro-6-deoxy-L-mannose + H+ + NADPH → DTDP-L-rhamnose + NADP+ in the cytosol. DTDP-4-dehydrorhamnose reductase (EC 1.1.1.133), encoded by WP_081737438.1.
- DTDP-L-rhamnose + Undecaprenyl diphosphate galactose → DTDP + H+ + Undecaprenyl diphosphate galactose-rhamnose in the cytosol. Rhamnosyl transferase, no gene assigned.
- GDP-D-mannose + Undecaprenyl diphosphate galactose-rhamnose → GDP + H+ + Undecaprenyl diphosphate galactose-rhamnose-mannose in the cytosol. Mannosyl transferase, no gene assigned.
- D-Glucose 1-phosphate + H+ + UTP → Diphosphate + UDPglucose in the cytosol. UTP-glucose-1-phosphate uridylyltransferase (irreversible) (EC 2.7.7.9), encoded by LA343_RS10415 [WP_025403272_1].
- H2O + 2 NAD+ + UDPglucose → 3 H+ + 2 NADH + UDP-D-glucuronate in the cytosol. UDPglucose 6-dehydrogenase (EC 1.1.1.22), encoded by LA343_RS03050 [WP_039910840_1].
- D-Fructose 6-phosphate + L-Glutamine → D-Glucosamine 6-phosphate + L-Glutamate in the cytosol. Glutamine-fructose-6-phosphate transaminase (EC 2.6.1.16), encoded by glmS [WP_025403455_1].
- D-Glucosamine 1-phosphate ⇌ D-Glucosamine 6-phosphate in the cytosol. Phosphoglucosamine mutase (EC 5.4.2.10), encoded by pgm [WP_025402211_1].
- D-Glutamate ⇌ L-Glutamate in the cytosol. Glutamate racemase (EC 5.1.1.3), encoded by murI [WP_039910876_1].
- H2O + 1D-myo-Inositol 1-phosphate → Myo-Inositol + Phosphate in the cytosol. Myo-inositol 1-phosphatase (EC 3.1.3.25), encoded by hisN [WP_025402190_1] or LA343_RS06520 [WP_025402542_1] or WP_052337552.1 or WP_081737404.1.
- 2 Undecaprenyl-diphospho-N-acetylmuramoyl-(N-acetylglucosamine)-L-ala-D-glu-meso-2,6-diaminopimeloyl-D-ala-D-ala → 2 H+ + Two linked disacharide pentapeptide murein units (uncrosslinked, middle of chain) + 2 Undecaprenyl diphosphate in the extracellular space. Murein polymerizing transglycosylase, encoded by WP_025403843.1.
- Two linked disacharide pentapeptide murein units (uncrosslinked, middle of chain) → D-Alanine + Two disacharide linked murein units, pentapeptide crosslinked tetrapeptide (A2pm->D-ala) (middle of chain) in the extracellular space. Murein crosslinking transpeptidase 1A:(A2pm->D-ala) (periplasm), encoded by WP_025403843.1.
- Two linked disacharide pentapeptide murein units (uncrosslinked, middle of chain) → D-Alanyl-D-alanine + Two disacharide linked murein units, pentapeptide corsslinked tripeptide (A2pm->A2pm) (middle of chain) in the extracellular space. Murein crosslinking transpeptidase 1B:(A2pm->A2pm) (periplasm), encoded by WP_025403843.1.
- Two linked disacharide pentapeptide murein units (uncrosslinked, middle of chain) + Undecaprenyl-diphospho-N-acetylmuramoyl-(N-acetylglucosamine)-L-ala-D-glu-meso-2,6-diaminopimeloyl-D-ala-D-ala → H+ + Three linked disacharide pentapeptide murein units (uncrosslinked, middle of chain) + Undecaprenyl diphosphate in the extracellular space. Murein polymerizing transglycosylase 2 (three linked units), encoded by WP_025403843.1.
- Three linked disacharide pentapeptide murein units (uncrosslinked, middle of chain) → 2 D-Alanine + Three disacharide linked murein units (pentapeptide crosslinked tetrapeptide (A2pm->D-ala) tetrapeptide corsslinked tetrapeptide (A2pm->D-ala)) (middle of chain) in the extracellular space. Murein crosslinking transpeptidase 1A:(A2pm->D-ala) (periplasm), encoded by WP_025403843.1.
- H2O + Undecaprenyl diphosphate → H+ + Phosphate + Undecaprenyl phosphate in the cytosol. Undecaprenyl-diphosphatase, encoded by LA343_RS07265 [WP_025402674_1].
- 2 H+ + Undecaprenyl phosphate + UDPgalactose → UMP + Undecaprenyl diphosphate galactose in the cytosol. Undecaprenol-phosphate galactosephosphotransferase, no gene assigned.
- GDP-D-mannose + H2O → GMP + 2 H+ + D-Mannose 1-phosphate in the cytosol. GDP-mannose phyrophosphatase (EC 3.6.1.21), no gene assigned.
- GDP + H+ + D-Mannose 1-phosphate → GDP-D-mannose + Phosphate in the cytosol. Mannose-1-phosphate guanylyltransferase (GDP) (EC 2.7.7.22), encoded by manB [WP_025403356_1].

Genes: LA343_RS06315, WP_039911458.1, LA343_RS04170, LA343_RS03345, LA343_RS04740, LA343_RS10515, LA343_RS00795, LA343_RS02840, glmU, rfbA, LA343_RS10415, glmS, murI, manB, WP_025403843.1, hisN, LA343_RS06520, WP_052337552.1, WP_081737404.1, mraY, pgm, rfbC, WP_081737438.1, rfbB, wzt, LA343_RS06280, LA343_RS01350, murA, WP_081737412.1, murD, WP_025402500.1, LA343_RS00835, LA343_RS07265, LA343_RS03050, LA343_RS06285

Subsystem: Cell Envelope Biosynthesis